D-Amino acid metabolism - Pan troglodytes (chimpanzee)
KEGG pathway ptr00470
Organism: Pan troglodytes (chimpanzee) (Eukaryotes > Animals > Mammals > Primates)
The steps and any description are KEGG's general ones. This genome's genes are matched to them by orthology.
Class: Metabolism > Metabolism of other amino acids

[Reactions]
  cis-4-Hydroxy-D-proline => 1-Pyrroline-4-hydroxy-2-carboxylate. cis-4-Hydroxy-D-proline + Oxygen <=> 1-Pyrroline-4-hydroxy-2-carboxylate + Hydrogen peroxide (R04221, EC 1.4.3.3). Catalysed by D-amino-acid oxidase: DAO (743881).
  D-Ornithine => 5-Amino-2-oxopentanoic acid. D-Ornithine + H2O + Oxygen <=> 5-Amino-2-oxopentanoic acid + Ammonia + Hydrogen peroxide (R02457, EC 1.4.3.3). Catalysed by D-amino-acid oxidase: DAO.
  D-Arginine => 5-Guanidino-2-oxopentanoate. D-Arginine + H2O + Oxygen <=> 5-Guanidino-2-oxopentanoate + Ammonia + Hydrogen peroxide (R02923, EC 1.4.3.3). Catalysed by D-amino-acid oxidase: DAO.
  D-Aspartate => Oxaloacetate. D-Aspartate + H2O + Oxygen <=> Oxaloacetate + Ammonia + Hydrogen peroxide (R00359, EC 1.4.3.1). Catalysed by D-aspartate oxidase: DDO (100608048).
  D-Glutamine => D-Glutamate. D-Glutamine + H2O <=> D-Glutamate + Ammonia (R01579, EC 3.5.1.2). Catalysed by glutaminase: GLS (470606), GLS2 (451998).
  D-Glutamate => 5-Oxo-D-proline. D-Glutamate <=> 5-Oxo-D-proline + H2O (R01583, EC 4.2.1.48). Catalysed by D-glutamate cyclase: DGLUCY (453104).
  L-Serine <=> D-Serine (R00589, EC 5.1.1.18). Catalysed by serine racemase: SRR (747543).
  D-Proline => 1-Pyrroline-2-carboxylate. D-Proline + Oxygen <=> 1-Pyrroline-2-carboxylate + Hydrogen peroxide (R02894, EC 1.4.3.3). Catalysed by D-amino-acid oxidase: DAO.
